Pathway: Thiamine metabolism - Enterococcus avium
KEGG pathway eav00730
Organism: Enterococcus avium (Prokaryotes > Bacteria > Bacilli > Enterococcus)
Derived from the reference map by orthology, which does not show that the pathway is active here.
Class: Metabolism > Metabolism of cofactors and vitamins

[Thiamine salvage pathway, HMP/HET => TMP (module M00899, complete in this genome)]
1) 5-(2-Hydroxyethyl)-4-methylthiazole => 4-Methyl-5-(2-phosphooxyethyl)thiazole. ATP + 5-(2-Hydroxyethyl)-4-methylthiazole <=> ADP + 4-Methyl-5-(2-phosphooxyethyl)thiazole (R04448, EC 2.7.1.50). Catalysed by hydroxyethylthiazole kinase: EH197_23525.
2) New starting compound: 4-Amino-5-hydroxymethyl-2-methylpyrimidine => 4-Amino-2-methyl-5-(phosphooxymethyl)pyrimidine. ATP + 4-Amino-5-hydroxymethyl-2-methylpyrimidine <=> ADP + 4-Amino-2-methyl-5-(phosphooxymethyl)pyrimidine (R03471, EC 2.7.1.49). Catalysed by hydroxymethylpyrimidine/phosphomethylpyrimidine kinase: thiD (EH197_23515).
3) 4-Amino-2-methyl-5-(phosphooxymethyl)pyrimidine => 4-Amino-5-hydroxymethyl-2-methylpyrimidine diphosphate. ATP + 4-Amino-2-methyl-5-(phosphooxymethyl)pyrimidine <=> ADP + 4-Amino-5-hydroxymethyl-2-methylpyrimidine diphosphate (R04509, EC 2.7.4.7). Catalysed by hydroxymethylpyrimidine/phosphomethylpyrimidine kinase: thiD.
4) 4-Amino-5-hydroxymethyl-2-methylpyrimidine diphosphate + 4-Methyl-5-(2-phosphooxyethyl)thiazole => Thiamin monophosphate. 4-Amino-5-hydroxymethyl-2-methylpyrimidine diphosphate + 4-Methyl-5-(2-phosphooxyethyl)thiazole <=> Diphosphate + Thiamin monophosphate (R03223, EC 2.5.1.3). Catalysed by thiamine-phosphate pyrophosphorylase: EH197_23520.

[Further reactions]
- Adenylyl-[sulfur-carrier protein] => Thiocarboxy-[sulfur-carrier protein]. [Enzyme]-S-sulfanylcysteine + Adenylyl-[sulfur-carrier protein] + Reduced acceptor <=> AMP + Thiocarboxy-[sulfur-carrier protein] + [Enzyme]-cysteine + Acceptor (R07461, EC 2.8.1.4). Catalysed by tRNA uracil 4-sulfurtransferase: thiI (EH197_10350).
- 4-Amino-5-hydroxymethyl-2-methylpyrimidine diphosphate + 2-(2-Carboxy-4-methylthiazol-5-yl)ethyl phosphate => Thiamin monophosphate. 4-Amino-5-hydroxymethyl-2-methylpyrimidine diphosphate + 2-(2-Carboxy-4-methylthiazol-5-yl)ethyl phosphate <=> Thiamin monophosphate + Diphosphate + CO2 (R10712, EC 2.5.1.3). Catalysed by thiamine-phosphate pyrophosphorylase: EH197_23520.
- Thiamin monophosphate => Thiamine. Thiamin monophosphate + H2O <=> Thiamine + Orthophosphate (R02135, EC 3.1.3.100). Catalysed by ribosome biogenesis GTPase / thiamine phosphate phosphatase: rsgA (EH197_17395), rsgA (EH197_22360).
- Thiamine => Thiamin diphosphate. ATP + Thiamine <=> AMP + Thiamin diphosphate (R00619, EC 2.7.6.2). Catalysed by thiamine pyrophosphokinase: EH197_22350.
- Thiamin diphosphate => Thiamin monophosphate. Thiamin diphosphate + H2O <=> Thiamin monophosphate + Orthophosphate (R00615, EC 3.6.1.-). Catalysed by ribosome biogenesis GTPase / thiamine phosphate phosphatase: rsgA.
- Thiamin diphosphate => Thiamin triphosphate. Thiamin diphosphate + ADP <=> Thiamin triphosphate + AMP (R11319, EC 2.7.4.3). Catalysed by adenylate kinase: EH197_07920.
- Thiamine => 4-Amino-5-hydroxymethyl-2-methylpyrimidine + 5-(2-Hydroxyethyl)-4-methylthiazole. Thiamine + H2O <=> 4-Amino-5-hydroxymethyl-2-methylpyrimidine + 5-(2-Hydroxyethyl)-4-methylthiazole + H+ (R02133, EC 3.5.99.2). Catalysed by thiaminase (transcriptional activator TenA): tenA (EH197_13895).
- 4-Amino-5-aminomethyl-2-methylpyrimidine => 4-Amino-5-hydroxymethyl-2-methylpyrimidine. 4-Amino-5-aminomethyl-2-methylpyrimidine + H2O <=> 4-Amino-5-hydroxymethyl-2-methylpyrimidine + Ammonia (R09993, EC 3.5.99.2). Catalysed by thiaminase (transcriptional activator TenA): tenA.
- [Enzyme]-cysteine + L-Cysteine => [Enzyme]-S-sulfanylcysteine. [Enzyme]-cysteine + L-Cysteine <=> [Enzyme]-S-sulfanylcysteine + L-Alanine (R07460, EC 2.8.1.7). Catalysed by cysteine desulfurase: EH197_10345, EH197_11370.

[Compounds on the reference map, across all species]
NAD+; Pyridoxal phosphate; Pyruvate; Glycine; Thiamin diphosphate; L-Tyrosine; L-Cysteine; D-Glyceraldehyde 3-phosphate; Thiamine; Thiamin monophosphate; 4-Amino-5-hydroxymethyl-2-methylpyrimidine; Thiamine acetic acid; Thiamin triphosphate; Aminoimidazole ribotide; 5-(2-Hydroxyethyl)-4-methylthiazole; 4-Methyl-5-(2-phosphooxyethyl)thiazole; 4-Amino-2-methyl-5-(phosphooxymethyl)pyrimidine; 4-Amino-5-hydroxymethyl-2-methylpyrimidine diphosphate; Thiamine aldehyde; 1-Deoxy-D-xylulose 5-phosphate; Iminoglycine; Sulfur-carrier protein; [Enzyme]-cysteine; [Enzyme]-S-sulfanylcysteine; Adenylyl-[sulfur-carrier protein]; Thiocarboxy-[sulfur-carrier protein]; N-Formyl-4-amino-5-aminomethyl-2-methylpyrimidine; 2-[(2R,5Z)-2-Carboxy-4-methylthiazol-5(2H)-ylidene]ethyl phosphate; 2-(2-Carboxy-4-methylthiazol-5-yl)ethyl phosphate; 4-Amino-5-aminomethyl-2-methylpyrimidine; ADP-5-ethyl-4-methylthiazole-2-carboxylate

[Modules complete in this genome]
- Thiamine salvage pathway, HMP/HET => TMP (M00899)

[Related pathways]
- Glycolysis / Gluconeogenesis; Purine metabolism; Glycine, serine and threonine metabolism; Cysteine and methionine metabolism; Phenylalanine, tyrosine and tryptophan biosynthesis; Vitamin B6 metabolism
